# Flagellar assembly - Bacterioplanes sanyensis
KEGG pathway bsan02040
Organism: Bacterioplanes sanyensis (Prokaryotes > Bacteria > other Gammaproteobacteria > Bacterioplanes)
The steps and any description are KEGG's general ones. This genome's genes are matched to them by orthology.
Class: Cellular Processes > Cell motility

[Genes]
  CHH28_18850: flagellar hook-basal body complex protein FliE [K02408]
  CHH28_18845: flagellar M-ring protein FliF [K02409]
  CHH28_18840: flagellar motor switch protein FliG [K02410]
  CHH28_18835: hypothetical protein [K02411]
  fliI (CHH28_18830): flagellum-specific ATP synthase FliI [K02412; EC 7.4.2.8]
  fliJ (CHH28_18825): flagellar export protein FliJ [K02413]
  CHH28_18765: hypothetical protein [K02414]
  CHH28_03500: flagellar basal body-associated protein FliL [K02415]
  CHH28_18760: flagellar protein [K02415]
  CHH28_18755: flagellar motor switch protein FliM [K02416]
  fliN (CHH28_18750): flagellar motor switch protein FliN [K02417]
  fliO (CHH28_18745): flagellar biosynthetic protein FliO [K02418]
  fliP (CHH28_18740): flagellar biosynthetic protein FliP [K02419]
  CHH28_18735: flagellar export apparatus protein FliQ [K02420]
  fliR (CHH28_18730): flagellar biosynthetic protein FliR [K02421]
  flhA (CHH28_18720): flagellar biosynthesis protein FlhA [K02400]
  CHH28_18725: flagellar biosynthesis protein FlhB [K02401]
  flgA (CHH28_18990): flagella basal body P-ring formation protein FlgA [K02386]
  CHH28_18975: flagellar basal body rod protein FlgB [K02387]
  flgC (CHH28_18970): flagellar basal body rod protein FlgC [K02388]
  CHH28_18965: flagellar hook capping protein [K02389]
  CHH28_18960: flagellar biosynthesis protein FlgE [K02390]
  flgF (CHH28_18955): flagellar biosynthesis protein FlgF [K02391]
  flgG (CHH28_18950): flagellar basal-body rod protein FlgG [K02392]
  flgH (CHH28_18945): flagellar basal body L-ring protein [K02393]
  CHH28_18940: flagellar biosynthesis protein FlgI [K02394]
  CHH28_18930: flagellar assembly peptidoglycan hydrolase FlgJ [K02395]
  flgK (CHH28_18925): flagellar hook-associated protein FlgK [K02396]
  flgL (CHH28_18920): flagellar hook-associated protein 3 [K02397]
  CHH28_01385: hypothetical protein [K09860]
  CHH28_18045: hypothetical protein [K21218]
  CHH28_09275: hypothetical protein [K02406]
  CHH28_18915: hypothetical protein [K02406]
  fliS (CHH28_18870): flagellar export chaperone FliS [K02422]
  CHH28_06860: flagellar motor protein PomA [K02556]
  motA (CHH28_09415): flagellar motor stator protein MotA [K02556]
  motC (CHH28_18680): flagellar motor protein [K02556]
  CHH28_06855: flagellar motor protein MotB [K02557]
  CHH28_09420: motility protein, MotA family protein [K02557]
  CHH28_18675: hypothetical protein [K02557]
  flgM (CHH28_18995): flagellar biosynthesis anti-sigma factor FlgM [K02398]
  CHH28_19000: hypothetical protein [K02399]
  CHH28_01430: RNA polymerase sigma factor RpoD [K03086]
  CHH28_18865: sigma-54-dependent Fis family transcriptional regulator [K10941]
  CHH28_08635: RNA polymerase factor sigma-54 [K03092]
  CHH28_18855: sigma-54-dependent Fis family transcriptional regulator [K10943]
  fliA (CHH28_18705): RNA polymerase sigma factor FliA [K02405]

[Related pathways]
  Bacterial chemotaxis; Bacterial secretion system
